Organism: Litoreibacter albidus. Proteins placed by automatic annotation (unreviewed entries).

Sub-pathway: L-threonine from L-aspartate
Step 1 of 5: aspartate kinase (EC 2.7.2.4). Genes: SAMN04488001_0341 (A0A1H2R026)
  L-aspartate + ATP = 4-phospho-L-aspartate + ADP [RHEA:23776]
Step 2 of 5: aspartate-semialdehyde dehydrogenase (EC 1.2.1.11). Genes: asd (SAMN04488001_1702, A0A1H2W2H0)
  L-aspartate 4-semialdehyde + phosphate + NADP(+) = 4-phospho-L-aspartate + NADPH + H(+) [RHEA:24284]
Step 5 of 5: threonine synthase (EC 4.2.3.1). Genes: SAMN04488001_0328 (A0A1H2QYI2)
  O-phospho-L-homoserine + H2O = L-threonine + phosphate [RHEA:10840]

Not placed at a step:
Other members. Genes: SAMN04488001_2408 (A0A1H2Z3G0)

Pathway: L-threonine biosynthesis (amino-acid biosynthesis) in Litoreibacter albidus.
